MapMan bin: RNA biosynthesis > DNA-dependent RNA polymerase (Pol) complexes > Pol I-V shared regulatory components
Species: Beta vulgaris
Database: MapMan bin assignment (PLAZA 5.0)
Identifier: 15.1.6
Parent bin: RNA biosynthesis > DNA-dependent RNA polymerase (Pol) complexes
Child terms with annotated genes: RNA biosynthesis > DNA-dependent RNA polymerase (Pol) complexes > Pol I-V shared regulatory components > subunit 3 (1); RNA biosynthesis > DNA-dependent RNA polymerase (Pol) complexes > Pol I-V shared regulatory components > subunit 12 (1); RNA biosynthesis > DNA-dependent RNA polymerase (Pol) complexes > Pol I-V shared regulatory components > subunit 4 (3); RNA biosynthesis > DNA-dependent RNA polymerase (Pol) complexes > Pol I-V shared regulatory components > subunit 5 (4); RNA biosynthesis > DNA-dependent RNA polymerase (Pol) complexes > Pol I-V shared regulatory components > subunit 6 (1); RNA biosynthesis > DNA-dependent RNA polymerase (Pol) complexes > Pol I-V shared regulatory components > subunit 7 (2); RNA biosynthesis > DNA-dependent RNA polymerase (Pol) complexes > Pol I-V shared regulatory components > subunit 8 (1); RNA biosynthesis > DNA-dependent RNA polymerase (Pol) complexes > Pol I-V shared regulatory components > subunit 9 (1); RNA biosynthesis > DNA-dependent RNA polymerase (Pol) complexes > Pol I-V shared regulatory components > subunit 10 (1); RNA biosynthesis > DNA-dependent RNA polymerase (Pol) complexes > Pol I-V shared regulatory components > subunit 11 (2)

RNA biosynthesis > DNA-dependent RNA polymerase (Pol) complexes > Pol I-V shared regulatory components > subunit 3 (1):
EL10Ac9g22306

RNA biosynthesis > DNA-dependent RNA polymerase (Pol) complexes > Pol I-V shared regulatory components > subunit 12 (1):
EL10Ac5g11725

RNA biosynthesis > DNA-dependent RNA polymerase (Pol) complexes > Pol I-V shared regulatory components > subunit 4 (3):
EL10Ac9g22885, EL10Ac7g17722, EL10Ac5g11594

RNA biosynthesis > DNA-dependent RNA polymerase (Pol) complexes > Pol I-V shared regulatory components > subunit 5 (4):
EL10Ac1g00144, EL10Ac2g02825, EL10Ac3g07213, EL10Ac9g21491

RNA biosynthesis > DNA-dependent RNA polymerase (Pol) complexes > Pol I-V shared regulatory components > subunit 6 (1):
EL10Ac1g00990

RNA biosynthesis > DNA-dependent RNA polymerase (Pol) complexes > Pol I-V shared regulatory components > subunit 7 (2):
EL10Ac9g20857, EL10Ac7g16082

RNA biosynthesis > DNA-dependent RNA polymerase (Pol) complexes > Pol I-V shared regulatory components > subunit 8 (1):
EL10Ac4g10363

RNA biosynthesis > DNA-dependent RNA polymerase (Pol) complexes > Pol I-V shared regulatory components > subunit 9 (1):
EL10Ac3g05464

RNA biosynthesis > DNA-dependent RNA polymerase (Pol) complexes > Pol I-V shared regulatory components > subunit 10 (1):
EL10Ac7g17904

RNA biosynthesis > DNA-dependent RNA polymerase (Pol) complexes > Pol I-V shared regulatory components > subunit 11 (2):
EL10Ac3g07468, EL10Ac7g16096
